# Caprolactam degradation - Aquitalea magnusonii
KEGG pathway amah00930
Organism: Aquitalea magnusonii (Prokaryotes > Bacteria > Betaproteobacteria > Aquitalea)
Genes are placed on KEGG's reference pathway by orthology. The organism may not use every step.
Class: Metabolism > Xenobiotics biodegradation and metabolism

Reactions
* Adipyl-CoA => 5-Carboxy-2-pentenoyl-CoA. Adipyl-CoA + FAD <=> 5-Carboxy-2-pentenoyl-CoA + FADH2 (R06943, EC 1.3.99.-). Catalysed by acyl-CoA dehydrogenase: DLM_0912.
* 5-Carboxy-2-pentenoyl-CoA => (3S)-3-Hydroxyadipyl-CoA. 5-Carboxy-2-pentenoyl-CoA + H2O <=> (3S)-3-Hydroxyadipyl-CoA (R06942, EC 4.2.1.17). Catalysed by enoyl-CoA hydratase: DLM_3564, DLM_3134.
